Protein degradation > peptide tagging > Small-Ubiquitin-like-Modifier (SUMO)-anchor modification (sumoylation) > SUMO ubiquitin-fold protein
Galdieria sulphuraria, MapMan bin assignment (Mercator4 X4, Ensembl Plants 39)

Identifier: 19.4.2.1
Parent bin: Protein degradation > peptide tagging > Small-Ubiquitin-like-Modifier (SUMO)-anchor modification (sumoylation)

Genes assigned to this bin (3):
- Gasu_10750 (small ubiquitin-related modifier)
- Gasu_39530 (small ubiquitin-related modifier 2)
- Gasu_56030 (hypothetical protein)
